One subsystem of EMBL GEMs Bathymodiolus azoricus thioautotrophic gill symbiont BazSymA, a genome-scale metabolic model of Bathymodiolus azoricus thioautotrophic gill symbiont BazSymA: 6 reactions and 5 genes.
The model file names no subsystems; reactions are grouped by the subsystem or pathway that their identifiers have in BiGG, VMH, KEGG or MetaCyc, so a group may be only a fragment of its pathway.

1. Allantoinase, EC 3.5.2.5
   Allantoin + H2O => Allantoate + H+  (cytosol)

2. GLYCL 2, EC 2.1.2.10
   CO2 + 5,10-Methylenetetrahydrofolate + Nicotinamide adenine dinucleotide - reduced + Ammonium => Glycine + Nicotinamide adenine dinucleotide + 5,6,7,8-Tetrahydrofolate  (cytosol)
   Genes: WP_090715225.1

3. Carboxylic acid dissociation
   CO2 + H2O <=> Carbonic acid  (cytosol)
   Genes: WP_090715045.1

4. Ferredoxin-nitrate reductase, EC 1.7.7.2
   2 H+ + Nitrate + 2 Reduced ferredoxin => H2O + Nitrite + 2 Oxidized ferredoxin  (cytosol)
   Genes: WP_090714983.1

5. Nitric Oxide reductase (cytochrome b) periplasmic
   Menaquinol 8 [cytosol] + 2 Nitric oxide [periplasm] => Menaquinone 8 [cytosol] + H2O [periplasm] + Nitrous oxide [periplasm]
   Genes: WP_090717273.1

6. Ureidoglycolate hydrolase, EC 3.5.3.19
   2 H+ + H2O + (-)-Ureidoglycolate => CO2 + Glyoxylate + 2 Ammonium  (cytosol)
   Genes: WP_090716679.1

Subsystem: Nitrogen metabolism